Organism: Actinomadura citrea. Proteins placed by automatic annotation (unreviewed entries).

Sub-pathway: 5-aminolevulinate from L-glutamyl-tRNA(Glu)
Step 1 of 2: glutamyl-tRNA reductase (EC 1.2.1.70). Genes: hemA (BJ999_007766, A0A7Y9KH91)
  (S)-4-amino-5-oxopentanoate + tRNA(Glu) + NADP(+) = L-glutamyl-tRNA(Glu) + NADPH + H(+) [RHEA:12344]
Step 2 of 2: glutamate-1-semialdehyde 2,1-aminomutase (EC 5.4.3.8). Genes: hemL (BJ999_007760, A0A7Y9GJA7)
  (S)-4-amino-5-oxopentanoate = 5-aminolevulinate [RHEA:14265]

Sub-pathway: coproporphyrinogen-III from 5-aminolevulinate
Step 1 of 4: porphobilinogen synthase (EC 4.2.1.24). Genes: BJ999_007763 (A0A7Y9KFK1)
  2 5-aminolevulinate = porphobilinogen + 2 H2O + H(+) [RHEA:24064]
Step 4 of 4: uroporphyrinogen decarboxylase (EC 4.1.1.37). Genes: hemE (BJ999_005850, A0A7Y9GFR4)
  uroporphyrinogen III + 4 H(+) = coproporphyrinogen III + 4 CO2 [RHEA:19865]

Pathway: protoporphyrin-IX biosynthesis (porphyrin-containing compound metabolism) in Actinomadura citrea.
